DUMP biosynthesis in Flavobacterium urocaniciphilum

Class: Pyrimidine metabolism. Proteins placed by automatic annotation (unreviewed entries).

Sub-pathway: dUMP from dCTP (dUTP route)
Step 2 of 2: dUTP diphosphatase (EC 3.6.1.23). Genes: dut (SAMN05444005_10235, A0A1H9AAI3)
  dUTP + H2O = dUMP + diphosphate + H(+) [RHEA:10248]
